Organism: Sakesphorus luctuosus. Proteins placed by automatic annotation (unreviewed entries).

Member: protein xylosyltransferase (EC 2.4.2.26). Genes: Xylt2 (SAKLUC_R11519, A0A7K8YLV6), Xylt1 (SAKLUC_R13508, A0A7K8YSM5)
  L-seryl-[protein] + UDP-alpha-D-xylose = 3-O-(beta-D-xylosyl)-L-seryl-[protein] + UDP + H(+) [RHEA:50192]

Pathway: chondroitin sulfate biosynthesis (glycan metabolism) in Sakesphorus luctuosus.
